# beta-Alanine Metabolism (SMP0438298, PW453986)

Organism: Sutterella parvirubra YIT 11816
Category: Metabolite Pathway / Metabolic
Propagated by homology from SMP0000915

## Compounds and other labels in the diagram
(R)-pantoate; Adenosine diphosphate; Adenosine monophosphate; Adenosine triphosphate; Aspartate; Carbon dioxide; D-4'-Phosphopantothenate; Hydrogen Ion; L-Aspartic acid; Pantothenic acid; Protein; Pyrophosphate; β-Alanine

## Summary
Beta-Alanine metabolism starts as a product of aspartate metabolism. Aspartate is decarboxylated by aspartate 1-decarboxylase, releasing carbon dioxide and beta-alanine. Beta-Alanine is then metabolized through a pantothenate synthease resulting in pantothenic acid. Pantothenic acid then undergoes phosphorylation through an ATP-driven pantothenate kinase, resulting in D-4-phosphopantothenate. Pantothenate, vitamin B5, is a precursor for synthesis of 4'-phosphopantetheine moiety of coenzyme A and acyl carrier protein. Plants and microorganisms can synthesize pantothenate de novo, but animals must obtain it from diet. Enzymes of beta-alanine metabolism are targets for anti-microbial drugs.